# Folate biosynthesis - Agrilactobacillus fermenti
KEGG pathway afk00790
Organism: Agrilactobacillus fermenti (Prokaryotes > Bacteria > Bacilli > Agrilactobacillus)
Genes are placed on KEGG's reference pathway by orthology. The organism may not use every step.
Only part of this genome's gene assignments is listed here.
Class: Metabolism > Metabolism of cofactors and vitamins

[Molybdenum cofactor biosynthesis, GTP => molybdenum cofactor (module M00880, partly present)]
1. GTP => (8S)-3',8-Cyclo-7,8-dihydroguanosine 5'-triphosphate. GTP + S-Adenosyl-L-methionine + Reduced acceptor <=> (8S)-3',8-Cyclo-7,8-dihydroguanosine 5'-triphosphate + 5'-Deoxyadenosine + L-Methionine + Acceptor (R09394, EC 4.1.99.22). Catalysed by GTP 3',8-cyclase: moaA (ACNAN0_11420).
2. (8S)-3',8-Cyclo-7,8-dihydroguanosine 5'-triphosphate => Precursor Z. (8S)-3',8-Cyclo-7,8-dihydroguanosine 5'-triphosphate + H2O <=> Precursor Z + Diphosphate (R11372, EC 4.6.1.17). Catalysed by cyclic pyranopterin monophosphate synthase: moaC (ACNAN0_11525).
3. Precursor Z => Molybdopterin. Precursor Z + 2 Thiocarboxy-[sulfur-carrier protein] <=> Molybdopterin + 2 Sulfur-carrier protein (R09395, EC 2.8.1.12). Catalysed by molybdopterin synthase catalytic subunit: ACNAN0_11430.
4. Molybdopterin => Adenylated molybdopterin. Reaction R09726.
5. Adenylated molybdopterin => Molybdoenzyme molybdenum cofactor. Reaction R09735.

[Further reactions]
GTP => Formamidopyrimidine nucleoside triphosphate. GTP + H2O <=> Formamidopyrimidine nucleoside triphosphate (R00428, EC 3.5.4.16). Catalysed by GTP cyclohydrolase IA: folE (ACNAN0_01945).
Formamidopyrimidine nucleoside triphosphate => 2,5-Diaminopyrimidine nucleoside triphosphate. Formamidopyrimidine nucleoside triphosphate + H2O <=> 2,5-Diaminopyrimidine nucleoside triphosphate + Formate (R05046, EC 3.5.4.16). Catalysed by GTP cyclohydrolase IA: folE.
2,5-Diaminopyrimidine nucleoside triphosphate <=> 2,5-Diamino-6-(5'-triphosphoryl-3',4'-trihydroxy-2'-oxopentyl)-amino-4-oxopyrimidine (R05048, EC 3.5.4.16). Catalysed by GTP cyclohydrolase IA: folE.
2,5-Diamino-6-(5'-triphosphoryl-3',4'-trihydroxy-2'-oxopentyl)-amino-4-oxopyrimidine => 7,8-Dihydroneopterin 3'-triphosphate. 7,8-Dihydroneopterin 3'-triphosphate + H2O <=> 2,5-Diamino-6-(5'-triphosphoryl-3',4'-trihydroxy-2'-oxopentyl)-amino-4-oxopyrimidine (R04639, EC 3.5.4.16). Catalysed by GTP cyclohydrolase IA: folE.
7,8-Dihydroneopterin => 6-(Hydroxymethyl)-7,8-dihydropterin. 7,8-Dihydroneopterin <=> Glycolaldehyde + 6-(Hydroxymethyl)-7,8-dihydropterin (R03504, EC 4.1.2.25). Catalysed by 7,8-dihydroneopterin aldolase/epimerase/oxygenase: folB (ACNAN0_01935).
6-(Hydroxymethyl)-7,8-dihydropterin => 6-Hydroxymethyl-7,8-dihydropterin diphosphate. ATP + 6-(Hydroxymethyl)-7,8-dihydropterin <=> AMP + 6-Hydroxymethyl-7,8-dihydropterin diphosphate (R03503, EC 2.7.6.3). Catalysed by 2-amino-4-hydroxy-6-hydroxymethyldihydropteridine diphosphokinase: folK (ACNAN0_01940).
6-(Hydroxymethyl)-7,8-dihydropterin => Dihydropteroate. 6-(Hydroxymethyl)-7,8-dihydropterin + 4-Aminobenzoate <=> Dihydropteroate + H2O (R03066, EC 2.5.1.15). Catalysed by dihydropteroate synthase: folP (ACNAN0_01960).
6-Hydroxymethyl-7,8-dihydropterin diphosphate => Dihydropteroate. 6-Hydroxymethyl-7,8-dihydropterin diphosphate + 4-Aminobenzoate <=> Diphosphate + Dihydropteroate (R03067, EC 2.5.1.15). Catalysed by dihydropteroate synthase: folP.
GTP => 2,5-Diamino-6-(5-phospho-D-ribosylamino)pyrimidin-4(3H)-one. GTP + 4 H2O <=> Formate + 2,5-Diamino-6-(5-phospho-D-ribosylamino)pyrimidin-4(3H)-one + 2 Orthophosphate (R00425, EC 3.5.4.25). Catalysed by 3,4-dihydroxy 2-butanone 4-phosphate synthase / GTP cyclohydrolase II: ribB (ACNAN0_11725).
7,8-Dihydroneopterin => 7,8-Dihydroxanthopterin. 7,8-Dihydroneopterin + Oxygen <=> 7,8-Dihydroxanthopterin + Formate + Glycolaldehyde (R11037, EC 1.13.11.81). Catalysed by 7,8-dihydroneopterin aldolase/epimerase/oxygenase: folB.
7,8-Dihydroneopterin <=> 7,8-Dihydromonapterin (R11073, EC 5.1.99.8). Catalysed by 7,8-dihydroneopterin aldolase/epimerase/oxygenase: folB.
